Riboflavin biosynthesis in Denitratisoma oestradiolicum

Class: Cofactor biosynthesis. Proteins placed by automatic annotation (unreviewed entries).

Sub-pathway: 2-hydroxy-3-oxobutyl phosphate from D-ribulose 5-phosphate
Step 1 of 1: 3,4-dihydroxy-2-butanone-4-phosphate synthase (EC 4.1.99.12). Genes: ribB (DENOEST_3799, A0A6S6Y0X0)
  D-ribulose 5-phosphate = (2S)-2-hydroxy-3-oxobutyl phosphate + formate + H(+) [RHEA:18457]

Sub-pathway: 5-amino-6-(D-ribitylamino)uracil from GTP
Step 2 of 4: diaminohydroxyphosphoribosylaminopyrimidine deaminase (EC 3.5.4.26); 5-amino-6-(5-phosphoribosylamino)uracil reductase (EC 1.1.1.193). Genes: ribD (DENOEST_3562, A0A6S6YDC7)
  2,5-diamino-6-hydroxy-4-(5-phosphoribosylamino)-pyrimidine + H2O + H(+) = 5-amino-6-(5-phospho-D-ribosylamino)uracil + NH4(+) [RHEA:21868]
  5-amino-6-(5-phospho-D-ribitylamino)uracil + NADP(+) = 5-amino-6-(5-phospho-D-ribosylamino)uracil + NADPH + H(+) [RHEA:17845]

Sub-pathway: riboflavin from 2-hydroxy-3-oxobutyl phosphate and 5-amino-6-(D-ribitylamino)uracil
Step 1 of 2: 6,7-dimethyl-8-ribityllumazine synthase (EC 2.5.1.78). Genes: ribE (DENOEST_3798, A0A6S6YU14)
  (2S)-2-hydroxy-3-oxobutyl phosphate + 5-amino-6-(D-ribitylamino)uracil = 6,7-dimethyl-8-(1-D-ribityl)lumazine + phosphate + 2 H2O + H(+) [RHEA:26152]
